One subsystem of AGORA2 Lachnospiraceae nov ERR2230050, a genome-scale metabolic model of Lachnospiraceae nov ERR2230050, version 2.01: 6 reactions and 13 genes.
Reactions are grouped by the subsystem they have in other AGORA2 strains.

1. D-alanine transaminase, EC 2.6.1.21
   2-Oxoglutarate + D-alanine <=> D-Glutamate + Pyruvate  (cytoplasm)
   Genes: ERR2230050.contigs.RAST.CDS.1870
   MetaNetX MNXR629

2. Glutamine Synthetase, EC 6.3.1.2
   ATP + L-glutamate + Ammonium => ADP + L-glutamine + H+ + phosphate  (cytoplasm)
   Genes: ERR2230050.contigs.RAST.CDS.1377 or ERR2230050.contigs.RAST.CDS.2440
   Rhea 16172; KEGG R00253; MetaNetX MNXR100024

3. glutaminase, EC 1.4.1.13, 1.4.7.1, 3.5.1.2, 3.5.1.38, 4.3.3.6, 6.3.4.2, 6.3.5.2, 6.3.5.4, 6.3.5.5
   L-glutamine + H2O => L-glutamate + Ammonium  (cytoplasm)
   Genes: ERR2230050.contigs.RAST.CDS.3731
   Rhea 15892; KEGG R00256; MetaNetX MNXR100030

4. glutamate dehydrogenase (NAD), EC 1.4.1.4
   L-glutamate + H2O + NAD+ => 2-Oxoglutarate + H+ + NADH + Ammonium  (cytoplasm)
   Genes: ERR2230050.contigs.RAST.CDS.1984
   MetaNetX MNXR82979

5. glutamate dehydrogenase (NADP), EC 1.4.1.4
   L-glutamate + H2O + NADP+ <=> 2-Oxoglutarate + H+ + NADPH + Ammonium  (cytoplasm)
   Genes: ERR2230050.contigs.RAST.CDS.1984 or ERR2230050.contigs.RAST.CDS.1974
   MetaNetX MNXR82980

6. L-Glutamate:NADP+ oxidoreductase (transaminating), EC 1.4.1.13
   2 L-glutamate + NADP+ <=> 2-Oxoglutarate + L-glutamine + H+ + NADPH  (cytoplasm)
   Genes: (ERR2230050.contigs.RAST.CDS.4704 or ERR2230050.contigs.RAST.CDS.5627 or ERR2230050.contigs.RAST.CDS.3028 or ERR2230050.contigs.RAST.CDS.3718) and (ERR2230050.contigs.RAST.CDS.3144 or ERR2230050.contigs.RAST.CDS.1886 or ERR2230050.contigs.RAST.CDS.3719)
   MetaNetX MNXR31609

Genes: ERR2230050.contigs.RAST.CDS.1870, ERR2230050.contigs.RAST.CDS.1377, ERR2230050.contigs.RAST.CDS.2440, ERR2230050.contigs.RAST.CDS.1984, ERR2230050.contigs.RAST.CDS.1974, ERR2230050.contigs.RAST.CDS.3731, ERR2230050.contigs.RAST.CDS.4704, ERR2230050.contigs.RAST.CDS.5627, ERR2230050.contigs.RAST.CDS.3028, ERR2230050.contigs.RAST.CDS.3718, ERR2230050.contigs.RAST.CDS.3144, ERR2230050.contigs.RAST.CDS.1886, ERR2230050.contigs.RAST.CDS.3719

Subsystem: Glutamate metabolism